Organism: Thermincola potens JR, genome GCF_000092945.1 (Clostridia); 1 of 2 orthologous groups of one pathway present.

- AdhE, Succinate-semialdehyde dehydrogenase (COG1012; EC 1.2.1.16): THERJR_RS00270 (WP_013118972.1, 485 aa), THERJR_RS03165 (WP_013119524.1, 482 aa), THERJR_RS05635 (WP_013119994.1, 902 aa)
  (1) succinate semialdehyde + NADP(+) + H2O = succinate + NADPH + 2 H(+). (2) succinate semialdehyde + NAD(+) + H2O = succinate + NADH + 2 H(+)
Not found in this genome: PutA (COG0506)

Pathway or system: Proline degradation.
